# Tyrosine metabolism - Nannochloropsis gaditana
KEGG pathway ngd00350
Organism: Nannochloropsis gaditana (Eukaryotes > Protists > Stramenopiles > Eustigmatophytes)
Projected from a reference pathway through KEGG orthologs, so not all of it need apply to this organism.
Class: Metabolism > Amino acid metabolism

[Reactions]
3-(4-Hydroxyphenyl)pyruvate => Homogentisate. 3-(4-Hydroxyphenyl)pyruvate + Oxygen <=> Homogentisate + CO2 (R02521, EC 1.13.11.27). Catalysed by 4-hydroxyphenylpyruvate dioxygenase: HPD (NGA_0047602).
3-Fumarylpyruvate => Pyruvate + Fumarate. 3-Fumarylpyruvate + H2O <=> Fumarate + Pyruvate (R01085, EC 3.7.1.5). Catalysed by acylpyruvate hydrolase: NGA_2073700.
3-(4-Hydroxyphenyl)pyruvate <=> 2-Hydroxy-3-(4-hydroxyphenyl)propenoate (R03342, EC 5.3.2.1). Catalysed by phenylpyruvate tautomerase: MIF (NGA_2067700).
